Benzoate degradation in Chryseobacterium taklimakanense
Subsystem of 536441.7 (emmamglass/ProbioticsAndWomensHealth), a genome-scale metabolic model of Chryseobacterium taklimakanense. It holds 7 reactions and 9 genes.
The model file names no subsystems; reactions are grouped by the subsystem or pathway that their identifiers have in BiGG, VMH, KEGG or MetaCyc, so a group may be only a fragment of its pathway.
The model names genes by KEGG entries, such as psyt:DSAG12_01232. These are probably homologs, not this organism's own genes.

reaction | equation | compartment | EC | gene rule | PMID
4-Carboxymethylbut-3-en-4-olide enol-lactonohydrolase | 3-oxoadipate-enol-lactone + H2O <-> 3-Oxoadipate + H+ | cytosol | 3.1.1.24 | psyt:DSAG12_01232 or gah:GAH_00654 | -
Catechol:oxygen 2,3-oxidoreductase(decyclizing) | Catechol + O2 -> 2-Hydroxymuconic semialdehyde + H+ | cytosol | 1.13.11.2 | sdj:NCTC13534_00262 | -
2,3-dihydroxybenzenesulfonate 2,3-dioxygenase | 3-Sulfocatechol + H2O + O2 -> Sulfite + 2-Hydroxymuconate + 2 H+ | cytosol | 1.13.11.2 | sdj:NCTC13534_00262 | -
2-Hydroxy-4-oxobutane-1,2,4-tricarboxylate 2,3-hydro-lyase | 4-Carboxy-4-hydroxy-2-oxoadipate <-> 4-Oxalomesaconate + H2O | cytosol | 4.2.1.83 | mse:Msed_1056 | -
(S)-3-Hydroxybutanoyl-CoA:NADP+ oxidoreductase | NADPH + H+ + Acetoacetyl-CoA <-> NADP + (S)-3-Hydroxybutyryl-CoA | cytosol | 1.1.1.157 | ctak:4412677_01105 or ctak:4412677_00762 | -
3-hydroxypimeloyl-CoA:NAD+ oxidoreductase | 3-Hydroxypimelyl-CoA + NAD <-> 3-Ketopimelyl-CoA + NADH + H+ | cytosol | 1.1.1.259 | ctak:4412677_00323 | -
dicarboxylate 3oxoacyl-coa thiolase (c7:0) | 3-Ketopimelyl-CoA + CoA <-> Acetyl-CoA + Glutaryl-CoA | cytosol | 2.3.1.- | ctak:4412677_00325 or ctak:4412677_00788 | -

Genes: psyt:DSAG12_01232, gah:GAH_00654, sdj:NCTC13534_00262, ctak:4412677_00325, ctak:4412677_00788, mse:Msed_1056, ctak:4412677_01105, ctak:4412677_00762, ctak:4412677_00323